glucose and glucose-1-phosphate degradation

Organism: Zea mays B97
Source: MaizeGDB_E2P2_B97 E2P2 pathway table (computationally predicted pathway/genome database)

Identifier: GLUCOSE1PMETAB-PWY
Pathway class: Sugar Degradation
Linked pathways: α-D-glucopyranose 1-phosphate -> glycogen degradation I -> D-galactose degradation I (Leloir pathway)
Evidence in the reference record: experimental

Summary (from the reference record of this pathway):
General Background

It is well known that Escherichia coli can use glucose as a sole source of carbon and energy. The D isomer of glucose is widely found in nature and the β-D-glucopyranose anomer is predominant in aqueous solution [Franks87]. Exogenous β-D-glucopyranose enters the cell through outer membrane porins and is then actively transported into the cell via the inner membrane phosphotransferase system (PTS) which transforms it into β-D-glucose 6-phosphate as it crosses the cell membrane. β-D-glucose 6-phosphate is also produced biosynthetically during gluconeogenesis. β-D-glucose 6-phosphate is one of the basic precursor metabolites for biosynthetic pathways. It is also a substrate for the central degradative pathways glycolysis and the pentose phosphate cycle.

Escherichia coli can also grow on exogenously supplied glucose-1-phosphate (minimal medium containing glucose 1-phosphate) as sole carbon source [PMID 1648777]. Endogenous α-D-glucopyranose 1-phosphate is an intermediate in the metabolism of glycogen and D-galactose. It is a building block for the sugar nucleotide UDP-α-D-glucose, which is used in some biosynthetic pathways. Reviewed by Mayer, C. and W. Boos in [ECOSAL] (see below).

About This Pathway

The dashed line connecting D-glucose with β-D-glucopyranose is meant to show that the pathway is possible, but incompletely defined. The anomeric form (α or β) of the D-glucose product of EC 3.1.3.10 is not specified by the EC and it was not found in the literature for the indicated phosphatases. However, if α-D-glucopyranose is produced, it may either spontaneously convert to β-D-glucopyranose, or Escherichia coli aldose-1-epimerase (mutarotase, EC 5.1.3.3) could convert it to β-D-glucopyranose [PMID 7966338] and in [PMID 4711601].

Substrates β-D-glucopyranose and α-D-glucopyranose 1-phosphate may be derived from exogenous sources, or endogenously produced, as indicated by the input pathway links. In general, the ability to utilize sugars and their modes of utilization are strain-dependent in Escherichia coli.

Exogenous β-D-glucopyranose uptake via the PTS curbs the utilization of other exogenous sugars, which is known as the glucose effect. This effect is lost if β-D-glucopyranose becomes limiting. Under these conditions β-D-glucopyranose can also enter the cell without phosphorylation, via outer membrane porins and the Mgl ABC transporter (not shown).

Endogenous β-D-glucopyranose can be produced by pathways for the degradation of glucose-containing disaccharides such as maltose (see pathway glycogen degradation I) α,α-trehalose, α-lactose and melibiose, as shown in the pathway links. In contrast to exogenous β-D-glucopyranose which is phosphorylated by the PTS, endogenous β-D-glucopyranose is phosphorylated by glucokinase before entering central metabolism, as shown in the pathway links (in [PMID 9023215]). More recently, a role for glucokinase and glucose in a complex regulatory mechanism for maltose utilization involving Glk, MalT, Mlc and PtsG has been proposed [PMID 19028900].

It is possible that high levels of β-D-glucopyranose could accumulate inside the cell under certain conditions. It has been shown that the maltose acetyltransferase product of gene maa efficiently acetylates both maltose and β-D-glucopyranose (not shown). Evidence suggests that acetylation could be a detoxification mechanism in which acetylated β-D-glucopyranose diffuses from the cell [PMID 7012137, 1856235].

There is evidence that β-D-glucopyranose can be oxidized to D-glucono-1,5-lactone (glucono-δ-lactone) by inner membrane glucose dehydrogenase. However, the fate of the D-glucono-1,5-lactone remains unclear. It has been reported that membrane vesicles from glucose-grown Escherichia coli oxidized glucose to gluconate in the presence of pyrroloquinoline quinone, a cofactor for glucose dehydrogenase [PMID 3926746]. A gluconolactonase (EC 3.1.1.17) has been partially characterized in Escherichia coli, but its D-gluconate product was not specifically identified [PMID 4625870] and no gene encoding this enzyme has been identified. D-gluconate can be degraded by a glucose utilization pathway that was described early [PMID 14882337], as shown in the pathway link. In addition, more recent work suggested possible excretion of D-gluconate although this compound was not specifically identified [PMID 20215780].

α-D-glucopyranose 1-phosphate is reversibly converted by phosphoglucomutase to α-D-glucose 6-phosphate. α-D-glucopyranose 1-phosphate is used in glycogen biosynthesis (see glycogen biosynthesis I (from ADP-D-Glucose)) and is produced during glycogen degradation (see glycogen degradation I). α-D-glucose 6-phosphate may spontaneously convert to β-D-glucose 6-phosphate in the physiological pH range [PMID 14275652]. In addition, a glucose-6-phosphate 1-epimerase had been identified in Escherichia coli ATCC 9637 that could catalyze this production of β-D-glucose 6-phosphate.

Several phosphatases may catalyze the production of D-glucose (anomeric form unspecified) from α-D-glucopyranose 1-phosphate. The product of gene agp is a periplasmic enzyme that scavenges glucose and allows Escherichia coli to grow with glucose-1-phosphate as sole carbon source [PMID 1648777] and in [PMID 12782623].

Reviewed in Mayer, C. and W. Boos (2005) "Hexose/Pentose and Hexitol/Pentitol Metabolism." EcoSal module 3.4.1 [ECOSAL].

Reaction steps:
1. H2O + α-D-glucopyranose 1-phosphate => phosphate + D-glucopyranose (EC 3.1.3.10; GLUCOSE-1-PHOSPHAT-RXN; location: periplasm (sensu Gram-negative Bacteria), cytosol)
   no enzyme is linked to this step in the database
2. a ubiquinone [inner membrane (sensu Gram-negative Bacteria)] + D-glucopyranose [out] => a ubiquinol [inner membrane (sensu Gram-negative Bacteria)] + D-glucono-1,5-lactone [out] (EC 1.1.5.2; RXN0-6373; location: inner membrane (sensu Gram-negative Bacteria))
   enzyme: quinoprotein glucose dehydrogenase (PQQ, quinone), encoded by Zm00018ab055900, Zm00018ab316770
3. D-glucono-1,5-lactone + H2O => H+ + D-gluconate (EC 3.1.1.17; GLUCONOLACT-RXN; spontaneous)
4. D-glucopyranose + ATP => D-glucopyranose 6-phosphate + ADP + H+ (EC 2.7.1.1, 2.7.1.2; GLUCOKIN-RXN)
   enzyme: hexokinase, encoded by Zm00018ab078910, Zm00018ab124810, Zm00018ab146100, Zm00018ab158690, Zm00018ab159600, Zm00018ab297200, Zm00018ab298790, Zm00018ab307580, Zm00018ab371080, Zm00018ab381030, Zm00018ab400840, Zm00018ab447960
   follows step 1
5. α-D-glucopyranose 1-phosphate <=> D-glucopyranose 6-phosphate (EC 5.4.2.2; PHOSPHOGLUCMUT-RXN)
   enzyme: phosphoglucomutase (alpha-D-glucose-1,6-bisphosphate-dependent), encoded by Zm00018ab057230, Zm00018ab125760, Zm00018ab165060, Zm00018ab224810, Zm00018ab320630, Zm00018ab323560, Zm00018ab383890

Genes (21): Zm00018ab055900, Zm00018ab316770, Zm00018ab078910, Zm00018ab124810, Zm00018ab146100, Zm00018ab158690, Zm00018ab159600, Zm00018ab297200, Zm00018ab298790, Zm00018ab307580, Zm00018ab371080, Zm00018ab381030, Zm00018ab400840, Zm00018ab447960, Zm00018ab057230, Zm00018ab125760, Zm00018ab165060, Zm00018ab224810, Zm00018ab320630, Zm00018ab323560, Zm00018ab383890
